A KEGG organism pathway
Organism: Flavobacterium crocinum (Prokaryotes > Bacteria > Bacteroidota > Flavobacterium)
Projected from a reference pathway through KEGG orthologs, so not all of it need apply to this organism.

## Reaction sequence 1 (genes listed for only part of it)
(1) GTP => Formamidopyrimidine nucleoside triphosphate. GTP + H2O <=> Formamidopyrimidine nucleoside triphosphate (R00428, EC 3.5.4.16). Catalysed by GTP cyclohydrolase IA: HYN56_12480.
(2) Formamidopyrimidine nucleoside triphosphate => 2,5-Diaminopyrimidine nucleoside triphosphate. Formamidopyrimidine nucleoside triphosphate + H2O <=> 2,5-Diaminopyrimidine nucleoside triphosphate + Formate (R05046, EC 3.5.4.16). Catalysed by GTP cyclohydrolase IA: HYN56_12480.
(3) 2,5-Diaminopyrimidine nucleoside triphosphate <=> 2,5-Diamino-6-(5'-triphosphoryl-3',4'-trihydroxy-2'-oxopentyl)-amino-4-oxopyrimidine (R05048, EC 3.5.4.16). Catalysed by GTP cyclohydrolase IA: HYN56_12480.
(4) 2,5-Diamino-6-(5'-triphosphoryl-3',4'-trihydroxy-2'-oxopentyl)-amino-4-oxopyrimidine => 7,8-Dihydroneopterin 3'-triphosphate. 7,8-Dihydroneopterin 3'-triphosphate + H2O <=> 2,5-Diamino-6-(5'-triphosphoryl-3',4'-trihydroxy-2'-oxopentyl)-amino-4-oxopyrimidine (R04639, EC 3.5.4.16). Catalysed by GTP cyclohydrolase IA: HYN56_12480.
(5) 7,8-Dihydroneopterin 3'-triphosphate => Dihydroneopterin phosphate. Reaction R04638. No gene is listed for this step.
(6) Dihydroneopterin phosphate => 7,8-Dihydroneopterin. Reaction R04621. No gene is listed for this step.
- Alternative to steps 5-6: 7,8-Dihydroneopterin 3'-triphosphate => 7,8-Dihydroneopterin. 7,8-Dihydroneopterin 3'-triphosphate + 3 H2O <=> 7,8-Dihydroneopterin + 3 Orthophosphate (R04620, EC 3.1.3.1). Catalysed by alkaline phosphatase: HYN56_21610.
(7) 7,8-Dihydroneopterin => 6-(Hydroxymethyl)-7,8-dihydropterin. 7,8-Dihydroneopterin <=> Glycolaldehyde + 6-(Hydroxymethyl)-7,8-dihydropterin (R03504, EC 4.1.2.25). Catalysed by 7,8-dihydroneopterin aldolase/epimerase/oxygenase: folB (HYN56_05115).
(8) 6-(Hydroxymethyl)-7,8-dihydropterin => 6-Hydroxymethyl-7,8-dihydropterin diphosphate. Reaction R03503. No gene is listed for this step.
(9) From the product of step 7: 6-(Hydroxymethyl)-7,8-dihydropterin => Dihydropteroate. 6-(Hydroxymethyl)-7,8-dihydropterin + 4-Aminobenzoate <=> Dihydropteroate + H2O (R03066, EC 2.5.1.15). Catalysed by dihydropteroate synthase: folP (HYN56_14545).
(10) From the product of step 8: 6-Hydroxymethyl-7,8-dihydropterin diphosphate => Dihydropteroate. 6-Hydroxymethyl-7,8-dihydropterin diphosphate + 4-Aminobenzoate <=> Diphosphate + Dihydropteroate (R03067, EC 2.5.1.15). Catalysed by dihydropteroate synthase: folP.
(11) Dihydropteroate => Dihydrofolate. ATP + Dihydropteroate + L-Glutamate <=> ADP + Orthophosphate + Dihydrofolate (R02237, EC 6.3.2.12, 6.3.2.17). Catalysed by dihydrofolate synthase / folylpolyglutamate synthase: HYN56_02360.
(12) Dihydrofolate <=> Tetrahydrofolate. Tetrahydrofolate + NAD+ <=> Dihydrofolate + NADH + H+ (R00936, EC 1.5.1.3). Catalysed by dihydrofolate reductase: HYN56_07615. Alternatively: Tetrahydrofolate + NADP+ <=> Dihydrofolate + NADPH + H+ (R00939, EC 1.5.1.3). Catalysed by dihydrofolate reductase: HYN56_07615.

## Reaction sequence 2 (genes listed for only part of it)
(1) GTP => Formamidopyrimidine nucleoside triphosphate. Reaction R00428 (HYN56_12480), as in step 1 of reaction sequence 1.
(2) Formamidopyrimidine nucleoside triphosphate => 2,5-Diaminopyrimidine nucleoside triphosphate. Reaction R05046 (HYN56_12480), as in step 2 of reaction sequence 1.
(3) 2,5-Diaminopyrimidine nucleoside triphosphate => 2,5-Diamino-6-(5'-triphosphoryl-3',4'-trihydroxy-2'-oxopentyl)-amino-4-oxopyrimidine. Reaction R05048 (HYN56_12480), as in step 3 of reaction sequence 1.
(4) 2,5-Diamino-6-(5'-triphosphoryl-3',4'-trihydroxy-2'-oxopentyl)-amino-4-oxopyrimidine => 7,8-Dihydroneopterin 3'-triphosphate. Reaction R04639 (HYN56_12480), as in step 4 of reaction sequence 1.
(5) 7,8-Dihydroneopterin 3'-triphosphate => 6-Carboxy-5,6,7,8-tetrahydropterin. 7,8-Dihydroneopterin 3'-triphosphate + H2O <=> 6-Carboxy-5,6,7,8-tetrahydropterin + Acetaldehyde + Triphosphate (R09959, EC 4.1.2.50). Catalysed by 6-pyruvoyltetrahydropterin/6-carboxytetrahydropterin synthase: HYN56_01390, HYN56_03065.
(6) 6-Carboxy-5,6,7,8-tetrahydropterin => 7-Carboxy-7-carbaguanine. 6-Carboxy-5,6,7,8-tetrahydropterin <=> 7-Carboxy-7-carbaguanine + Ammonia (R10002, EC 4.3.99.3). Catalysed by 7-carboxy-7-deazaguanine synthase: HYN56_02475.
(7) 7-Carboxy-7-carbaguanine => 7-Cyano-7-carbaguanine. Reaction R09978. No gene is listed for this step.
(8) 7-Cyano-7-carbaguanine => 7-Aminomethyl-7-carbaguanine. Reaction R07605. No gene is listed for this step.

## Further reactions
- GTP => 2,5-Diamino-6-(5-phospho-D-ribosylamino)pyrimidin-4(3H)-one. GTP + 4 H2O <=> Formate + 2,5-Diamino-6-(5-phospho-D-ribosylamino)pyrimidin-4(3H)-one + 2 Orthophosphate (R00425, EC 3.5.4.25). Catalysed by 3,4-dihydroxy 2-butanone 4-phosphate synthase / GTP cyclohydrolase II: ribB (HYN56_10945), ribB (HYN56_11635).
- 7,8-Dihydroneopterin 3'-triphosphate => 6-Pyruvoyltetrahydropterin. 7,8-Dihydroneopterin 3'-triphosphate <=> 6-Pyruvoyltetrahydropterin + Triphosphate (R04286, EC 4.2.3.12). Catalysed by 6-pyruvoyltetrahydropterin/6-carboxytetrahydropterin synthase: HYN56_01390, HYN56_03065.
- GTP => (8S)-3',8-Cyclo-7,8-dihydroguanosine 5'-triphosphate. GTP + S-Adenosyl-L-methionine + Reduced acceptor <=> (8S)-3',8-Cyclo-7,8-dihydroguanosine 5'-triphosphate + 5'-Deoxyadenosine + L-Methionine + Acceptor (R09394, EC 4.1.99.22). Catalysed by GTP 3',8-cyclase: moaA (HYN56_22690).
- Precursor Z => Molybdopterin. Precursor Z + 2 Thiocarboxy-[sulfur-carrier protein] <=> Molybdopterin + 2 Sulfur-carrier protein (R09395, EC 2.8.1.12). Catalysed by molybdopterin synthase catalytic subunit: HYN56_22700.
- Adenylated molybdopterin => Molybdoenzyme molybdenum cofactor. Adenylated molybdopterin + Molybdate <=> Molybdoenzyme molybdenum cofactor + AMP + H2O (R09735, EC 2.10.1.1). Catalysed by molybdopterin molybdotransferase: HYN56_22730.
- 7,8-Dihydroneopterin => 7,8-Dihydroxanthopterin. 7,8-Dihydroneopterin + Oxygen <=> 7,8-Dihydroxanthopterin + Formate + Glycolaldehyde (R11037, EC 1.13.11.81). Catalysed by 7,8-dihydroneopterin aldolase/epimerase/oxygenase: folB.
- 7,8-Dihydroneopterin <=> 7,8-Dihydromonapterin (R11073, EC 5.1.99.8). Catalysed by 7,8-dihydroneopterin aldolase/epimerase/oxygenase: folB.
- Dihydrofolate <=> Folate. Dihydrofolate + NAD+ <=> Folate + NADH + H+ (R02235, EC 1.5.1.3). Catalysed by dihydrofolate reductase: HYN56_07615.
- Folate => Tetrahydrofolate. Tetrahydrofolate + 2 NAD+ <=> Folate + 2 NADH + 2 H+ (R00937, EC 1.5.1.3). Catalysed by dihydrofolate reductase: HYN56_07615.
- Tetrahydrofolate <=> THF-L-glutamate. ATP + Tetrahydrofolate + L-Glutamate <=> ADP + Orthophosphate + THF-L-glutamate (R00942, EC 6.3.2.17). Catalysed by dihydrofolate synthase / folylpolyglutamate synthase: HYN56_02360.
- Folate => Tetrahydrofolate. Tetrahydrofolate + 2 NADP+ <=> Folate + 2 NADPH + 2 H+ (R00940, EC 1.5.1.3). Catalysed by dihydrofolate reductase: HYN56_07615.
- Dihydrofolate <=> Folate. Dihydrofolate + NADP+ <=> Folate + NADPH + H+ (R02236, EC 1.5.1.3). Catalysed by dihydrofolate reductase: HYN56_07615.
- Tetrahydrobiopterin => 4a-Hydroxytetrahydrobiopterin. L-Phenylalanine + Tetrahydrobiopterin + Oxygen <=> L-Tyrosine + 4a-Hydroxytetrahydrobiopterin (R07211, EC 1.14.16.1). Catalysed by phenylalanine-4-hydroxylase: HYN56_10290.
- 7,8-Dihydrobiopterin => Tetrahydrobiopterin. Tetrahydrobiopterin + NADP+ <=> 7,8-Dihydrobiopterin + NADPH + H+ (R11765, EC 1.5.1.3). Catalysed by dihydrofolate reductase: HYN56_07615.
- Molybdoenzyme molybdenum cofactor => Guanylyl molybdenum cofactor. Molybdoenzyme molybdenum cofactor + GTP <=> Guanylyl molybdenum cofactor + Diphosphate (R11581, EC 2.7.7.77). Catalysed by molybdenum cofactor guanylyltransferase: HYN56_22720.
- Molybdoenzyme molybdenum cofactor => Cytidylyl molybdenum cofactor. Molybdoenzyme molybdenum cofactor + CTP <=> Cytidylyl molybdenum cofactor + Diphosphate (R11582, EC 2.7.7.76). Catalysed by molybdenum cofactor cytidylyltransferase: HYN56_20725.
- Chorismate => 4-Amino-4-deoxychorismate. Chorismate + L-Glutamine <=> 4-Amino-4-deoxychorismate + L-Glutamate (R01716, EC 2.6.1.85). Catalysed by para-aminobenzoate synthetase component I: HYN56_11820.
- THF-polyglutamate <=> THF-polyglutamate. ATP + THF-polyglutamate(n) + L-Glutamate <=> ADP + Orthophosphate + THF-polyglutamate(n+1) (R04241, EC 6.3.2.17). Catalysed by dihydrofolate synthase / folylpolyglutamate synthase: HYN56_02360.

The pathway described above: Folate biosynthesis - Flavobacterium crocinum
KEGG pathway fcr00790
Class: Metabolism > Metabolism of cofactors and vitamins
